Organism: endosymbiont of Acanthamoeba UWC8, genome GCF_000730245.1 (Alphaproteobacteria); 6 of 18 orthologous groups of one pathway present.

- Pgi, Glucose-6-phosphate isomerase (COG0166; EC 5.3.1.9): I862_RS04120 (WP_038539215.1, 400 aa)
- FbaB, Fructose bisphosphate aldolase, class IA (COG1830; EC 4.1.2.13): I862_RS03440 (WP_038538977.1, 309 aa)
- TpiA, Triosephosphate isomerase (COG0149; EC 5.3.1.1): I862_RS07055 (WP_038540550.1, 238 aa)
- GapA, Glyceraldehyde-3-phosphate dehydrogenase (COG0057; EC 1.2.1.12): I862_RS05495 (WP_038539820.1, 337 aa)
- Pgk, 3-phosphoglycerate kinase (COG0126; EC 2.7.2.3): I862_RS05500 (WP_038539823.1, 394 aa)
- GpmI, Phosphoglycerate mutase, BPG-independent (COG0696; EC 5.4.2.12): I862_RS04115 (WP_038539212.1, 502 aa)
Not found in this genome: Glk (COG0837), Hxk (COG5026), OxdD (COG2140), PfkA (COG0205), RbsK (COG0524), Pfk2 (COG4809), Fba (COG0191), Fba1 (COG3588), GpmA (COG0588), ApgM (COG3635), Eno (COG0148), PykF (COG0469)

Pathway or system: Glycolysis.
